Organism: Oryza minuta

Inferred computationally, by protein orthology, from the curated rice pathway; names of forms and residue numbers follow that pathway's proteins.

Steps (the source gives no order):

Step 1. Expression of XXT1
Outputs: MiLcomp129846_c0_seq1
Location: cell wall

Step 2. Expression of FH1
Outputs: Homologues of FH1
Location: plasma membrane
Where:
  Homologues of FH1 = any of MiLcomp137948_c0_seq1, MiLcomp137276_c0_seq1, MiLcomp73496_c0_seq1, MiLcomp97229_c0_seq1, MiLcomp137276_c0_seq2, MiLcomp138078_c0_seq1, MiLcomp1470309_c0_seq1, MiLcomp137619_c0_seq2, MiLcomp41211_c0_seq1, MiLcomp126267_c0_seq1, MiLcomp120283_c0_seq1, MiLcomp137619_c0_seq3, MiLcomp137619_c0_seq1

Step 3. Expression of AUX1
Outputs: Homologues of AUX1
Location: plasma membrane
Where:
  Homologues of AUX1 = any of MiLcomp143765_c0_seq3, MiLcomp143765_c0_seq1, MiLcomp143765_c0_seq6, MiLcomp143765_c0_seq4, MiLcomp143765_c0_seq5, MiLcomp143765_c0_seq2

Step 4. Expression of NOX3
Outputs: MiLcomp138231_c0_seq1
Location: plasma membrane

Step 5. Expression of ABIL2
Outputs: Homologues of PP2C-like
Location: cytosol
Where:
  Homologues of PP2C-like = any of MiLcomp139975_c2_seq1, MiLcomp139512_c0_seq1, MiLcomp141243_c0_seq2, MiLcomp139512_c0_seq3, MiLcomp139512_c0_seq2, MiLcomp141243_c0_seq5, MiLcomp141243_c0_seq1, MiLcomp139512_c0_seq4, MiLcomp141243_c0_seq3, MiLcomp125357_c0_seq1

Participating genes (31): MiLcomp120283_c0_seq1, MiLcomp125357_c0_seq1, MiLcomp126267_c0_seq1, MiLcomp129846_c0_seq1, MiLcomp137276_c0_seq1, MiLcomp137276_c0_seq2, MiLcomp137619_c0_seq1, MiLcomp137619_c0_seq2, MiLcomp137619_c0_seq3, MiLcomp137948_c0_seq1, MiLcomp138078_c0_seq1, MiLcomp138231_c0_seq1, MiLcomp139512_c0_seq1, MiLcomp139512_c0_seq2, MiLcomp139512_c0_seq3, MiLcomp139512_c0_seq4, MiLcomp139975_c2_seq1, MiLcomp141243_c0_seq1, MiLcomp141243_c0_seq2, MiLcomp141243_c0_seq3, MiLcomp141243_c0_seq5, MiLcomp143765_c0_seq1, MiLcomp143765_c0_seq2, MiLcomp143765_c0_seq3, MiLcomp143765_c0_seq4, MiLcomp143765_c0_seq5, MiLcomp143765_c0_seq6, MiLcomp1470309_c0_seq1, MiLcomp41211_c0_seq1, MiLcomp73496_c0_seq1, MiLcomp97229_c0_seq1

These steps make up the pathway: Development of root hair
Plant Reactome R-OMI-9639861; GO: root hair cell development (GO:0080147)

Part of: Root structure development